Pathway: Two-component system - Pantoea sp. At-9b
KEGG pathway pao02020
Organism: Pantoea sp. At-9b (Prokaryotes > Bacteria > Enterobacteria > Pantoea)
Genes are placed on KEGG's reference pathway by orthology. The organism may not use every step.
Class: Environmental Information Processing > Signal transduction

Two-component signal transduction systems enable bacteria to sense, respond, and adapt to changes in their environment or in their intracellular state. Each two-component system consists of a sensor protein-histidine kinase (HK) and a response regulator (RR). In the prototypical two-component pathway, the sensor HK phosphorylates its own conserved His residue in response to a signal(s) in the environment. Subsequently, the phosphoryl group of HK is transferred onto a specific Asp residue on the RR. The activated RR can then effect changes in cellular physiology, often by regulating gene expression. Two-component pathways thus often enable cells to sense and respond to stimuli by inducing changes in transcription.

[Interactions and regulation (reference wiring, genes placed by orthology)]
* Orthophosphate is linked to Pat9b_0901 [phoR] (relation type not given).
* Pat9b_0901 [phoR] activates Pat9b_0900 [phoB] by phosphorylation.
* Pat9b_0900 [phoB] induces expression of Pat9b_2358 [ALP].
* Nitrate/Nitrite is linked to Pat9b_2868 [narQ] (relation type not given).
* Pat9b_2868 [narQ] activates Pat9b_2869 [narP] by phosphorylation.
* Magnesium cation is linked to Pat9b_1516 [phoQ] (relation type not given).
* Pat9b_1516 [phoQ] activates Pat9b_1517 [phoP] by phosphorylation.
* Polymyxin B is linked to Pat9b_1516 [phoQ] (relation type not given).
* Potassium cation is linked to Pat9b_3702 [envZ] (relation type not given).
* Pat9b_3702 [envZ] activates Pat9b_3703 [ompR] by phosphorylation.
* Pat9b_3703 [ompR] induces expression of Pat9b_1923 [ompC]/Pat9b_2694 [ompC] and Pat9b_1347 [ompF]/Pat9b_1619 [ompF]/Pat9b_5492 [ompF].
* Pat9b_2016 [rstB] activates Pat9b_2015 [rstA] by phosphorylation.
* Pat9b_3882 [cpxA] activates Pat9b_3881 [cpxR] by phosphorylation.
* Pat9b_3881 [cpxR] induces expression of Pat9b_0742 [degP] and Pat9b_3497 [mzrA].
* Pat9b_3497 [mzrA] activates Pat9b_3702 [envZ].
* D-Glucose is linked to the complex of Pat9b_2699 [rcsC] + Pat9b_0776 [rcsF] (relation type not given).
* The complex of Pat9b_2699 [rcsC] + Pat9b_0776 [rcsF] activates Pat9b_2697 [rcsD] by phosphorylation.
* Pat9b_2697 [rcsD] activates the complex of Pat9b_2402 [rcsA] + Pat9b_2698 [rcsB] by phosphorylation.
* Pat9b_1401 [sdiA] activates Pat9b_1404 [uvrY].
* Pat9b_3061 [csrA] induces expression of Pat9b_3097 [barA].
* Pat9b_3097 [barA] activates Pat9b_1404 [uvrY] by phosphorylation.
* Fe3+ is linked to Pat9b_0496 [basS] (relation type not given).
* Pat9b_0496 [basS] activates Pat9b_0497 [basR] by phosphorylation.
* Pat9b_0497 [basR] induces expression of Pat9b_5648 [arnB].
* Copper is linked to Pat9b_4503 [cusS]/Pat9b_5764 [cusS] (relation type not given).
* Pat9b_4503 [cusS]/Pat9b_5764 [cusS] activates Pat9b_4502 [cusR]/Pat9b_5763 [cusR] by phosphorylation.
* Pat9b_2610 [baeS] activates Pat9b_2611 [baeR] by phosphorylation.
* Pat9b_2611 [baeR] induces expression of Pat9b_2609 [mdtD] and Pat9b_2870 [acrD].
* Pat9b_2611 [baeR] represses expression of Pat9b_2606 [mdtA]/Pat9b_3145 [mdtA]/Pat9b_5761 [mdtA], Pat9b_2607 [mdtB]/Pat9b_3144 [mdtB]/Pat9b_5762 [mdtB] and Pat9b_2608 [mdtC]/Pat9b_3143 [mdtC].
* Pat9b_1137 [fimZ] induces expression of Pat9b_1950 [ampC].
* L-Noradrenaline/L-Adrenaline activates Pat9b_3964 [qseC].
* Pat9b_3964 [qseC] activates Pat9b_3963 [qseB] by phosphorylation.
* Pat9b_3963 [qseB] induces expression of Pat9b_2375 [fliC], Pat9b_2369 [fliA], Pat9b_1600 [motA], Pat9b_1598 [flhD] and Pat9b_1599 [flhC].
* Potassium cation activates Pat9b_3780 [kdpD].
* Pat9b_3780 [kdpD] activates Pat9b_1098 [kdpE] by phosphorylation.
* Pat9b_1098 [kdpE] induces expression of Pat9b_3783 [kdpA], Pat9b_3782 [kdpB] and Pat9b_3781 [kdpC].
* Ubiquinone/Menaquinone/2-Demethylmenaquinone inhibits Pat9b_0456 [arcB].
* Pat9b_0456 [arcB] activates Pat9b_0606 [arcA] by phosphorylation.
* Pat9b_2767 [tctE] activates Pat9b_2768 [tctD] by phosphorylation.
* Pat9b_2768 [tctD] induces expression of Pat9b_2771 [tctA], Pat9b_2770 [tctB] and Pat9b_2769 [tctC].
* Pat9b_0747 [glnD] activates Pat9b_2956 [glnB].
* Pat9b_2956 [glnB] activates Pat9b_3942 [glnL].
* Pat9b_3942 [glnL] activates Pat9b_3943 [glnG] by phosphorylation.
* Pat9b_3943 [glnG] induces expression of Pat9b_1574 [glnA]/Pat9b_3941 [glnA]/Pat9b_4521 [glnA].
* Nitrogen is linked to Pat9b_3942 [glnL] (relation type not given).
* L-Noradrenaline/L-Adrenaline is linked to Pat9b_3964 [qseC] (relation type not given).
* Pat9b_3964 [qseC] indirectly activates Pat9b_2959 [glrK].
* Pat9b_2959 [glrK] activates the complex of Pat9b_2957 [glrR] + Pat9b_0462 [rpoN] by phosphorylation.
* The complex of Pat9b_1602 [cheA] + Pat9b_0341 [aer] group (Pat9b_0341 [aer], Pat9b_1604 [tsr], Pat9b_1605 [tsr], Pat9b_1606 [tsr], Pat9b_2415 [tsr], Pat9b_3525 [tsr], Pat9b_4325 [tsr], Pat9b_5879 [tar], Pat9b_2403 [trg], Pat9b_0591 [mcp], Pat9b_0851 [mcp], Pat9b_1197 [mcp], Pat9b_1273 [mcp], Pat9b_2001 [mcp], Pat9b_3317 [mcp], Pat9b_3547 [mcp], Pat9b_5671 [mcp]) + Pat9b_1603 [cheW] activates Pat9b_1609 [cheY], Pat9b_1608 [cheB] and Pat9b_0852 [cheV] by phosphorylation.
* Pat9b_1608 [cheB] inhibits Pat9b_0341 [aer] group by demethylation.
* Pat9b_1607 [cheR] activates Pat9b_0341 [aer] group by methylation.
* Citrate is linked to Pat9b_0836 [dpiB] (relation type not given).
* Pat9b_0836 [dpiB] activates Pat9b_0835 [dpiA] by phosphorylation.
* Pat9b_0835 [dpiA] induces expression of Pat9b_0839 [citC], Pat9b_0840 [citD], Pat9b_0841 [citE], Pat9b_0842 [citF], Pat9b_0843 [citX] and Pat9b_0844 [citG].
* Fumarate is linked to Pat9b_1585 [dcuS] (relation type not given).
* Pat9b_1585 [dcuS] activates Pat9b_1584 [dcuR] by phosphorylation.
* Pyruvate activates Pat9b_2815 [pyrS].
* Pat9b_2815 [pyrS] activates Pat9b_2816 [pyrR] by phosphorylation.
* Pat9b_2816 [pyrR] induces expression of Pat9b_2804 [oxlT]/Pat9b_4135 [oxlT].
* Pat9b_1461 [flgM] inhibits Pat9b_2369 [fliA].

[Genes]
* Pat9b_0901: PAS/PAC sensor signal transduction histidine kinase [K07636; EC 2.7.13.3]
* Pat9b_0900: two component transcriptional regulator, winged helix family [K07657]
* Pat9b_2358: Alkaline phosphatase [K01077; EC 3.1.3.1]
* Pat9b_0902: phosphate binding protein [K02040]
* Pat9b_3984: phosphate ABC transporter, periplasmic phosphate-binding protein [K02040]
* Pat9b_1516: integral membrane sensor signal transduction histidine kinase [K07637; EC 2.7.13.3]
* Pat9b_1517: two component transcriptional regulator, winged helix family [K07660]
* Pat9b_3702: integral membrane sensor signal transduction histidine kinase [K07638; EC 2.7.13.3]
* Pat9b_3703: two component transcriptional regulator, winged helix family [K07659]
* Pat9b_1923: porin Gram-negative type [K09475]
* Pat9b_2694: porin Gram-negative type [K09475]
* Pat9b_1347: porin Gram-negative type [K09476]
* Pat9b_1619: porin Gram-negative type [K09476]
* Pat9b_5492: porin Gram-negative type [K09476]
* Pat9b_3882: integral membrane sensor signal transduction histidine kinase [K07640; EC 2.7.13.3]
* Pat9b_3881: two component transcriptional regulator, winged helix family [K07662]
* Pat9b_3497: conserved hypothetical protein [K25864]
* Pat9b_2016: integral membrane sensor signal transduction histidine kinase [K07639; EC 2.7.13.3]
* Pat9b_2015: two component transcriptional regulator, winged helix family [K07661]
* Pat9b_0742: protease Do [K04771; EC 3.4.21.107]
* Pat9b_2610: integral membrane sensor signal transduction histidine kinase [K07642; EC 2.7.13.3]
* Pat9b_2611: two component transcriptional regulator, winged helix family [K07664]
* Pat9b_2606: efflux transporter, RND family, MFP subunit [K07799]
* Pat9b_3145: efflux transporter, RND family, MFP subunit [K07799]
* Pat9b_5761: efflux transporter, RND family, MFP subunit [K07799]
* Pat9b_2607: acriflavin resistance protein [K07788]
* Pat9b_3144: acriflavin resistance protein [K07788]
* Pat9b_5762: acriflavin resistance protein [K07788]
* Pat9b_2608: acriflavin resistance protein [K07789]
* Pat9b_3143: acriflavin resistance protein [K07789]
* Pat9b_2609: major facilitator superfamily MFS_1 [K18326]
* Pat9b_2870: transporter, hydrophobe/amphiphile efflux-1 (HAE1) family [K18324]
* Pat9b_0496: integral membrane sensor signal transduction histidine kinase [K07643; EC 2.7.13.3]
* Pat9b_0497: two component transcriptional regulator, winged helix family [K07771]
* Pat9b_5648: DegT/DnrJ/EryC1/StrS aminotransferase [K07806; EC 2.6.1.87]
* Pat9b_4503: multi-sensor signal transduction histidine kinase [K07644; EC 2.7.13.3]
* Pat9b_5764: multi-sensor signal transduction histidine kinase [K07644; EC 2.7.13.3]
* Pat9b_4502: two component transcriptional regulator, winged helix family [K07665]
* Pat9b_5763: two component transcriptional regulator, winged helix family [K07665]
* Pat9b_0806: hydroxyisourate hydrolase [K07127; EC 3.5.2.17]
* Pat9b_3587: oxidoreductase molybdopterin binding protein [K07147; EC 1.8.-.-]
* Pat9b_3588: Ferric reductase domain protein transmembrane component domain protein [K17247]
* Pat9b_3964: integral membrane sensor signal transduction histidine kinase [K07645; EC 2.7.13.3]
* Pat9b_3963: two component transcriptional regulator, winged helix family [K07666]
* Pat9b_1598: flagellar transcriptional activator [K02403]
* Pat9b_1599: flagellar transcriptional activator FlhC [K02402]
* Pat9b_2375: flagellin domain protein [K02406]
* Pat9b_2369: RNA polymerase, sigma 28 subunit, FliA/WhiG subfamily [K02405]
* Pat9b_1600: flagellar motor protein MotA [K02556]
* Pat9b_3780: osmosensitive K channel signal transduction histidine kinase [K07646; EC 2.7.13.3]
* Pat9b_1098: two component transcriptional regulator, winged helix family [K07667]
* Pat9b_3783: potassium-transporting ATPase, A subunit [K01546]
* Pat9b_3782: K+-transporting ATPase, B subunit [K01547; EC 7.2.2.6]
* Pat9b_3781: potassium-transporting ATPase, C subunit [K01548]
* Pat9b_0456: multi-sensor hybrid histidine kinase [K07648; EC 2.7.13.3]
* Pat9b_0606: two component transcriptional regulator, winged helix family [K07773]
* Pat9b_2767: integral membrane sensor signal transduction histidine kinase [K07649; EC 2.7.13.3]
* Pat9b_2768: two component transcriptional regulator, winged helix family [K07774]
* Pat9b_2771: protein of unknown function DUF112 transmembrane [K07793]
* Pat9b_2770: tricarboxylic transport [K07794]
* Pat9b_2769: conserved hypothetical protein [K07795]
* Pat9b_0001: chromosomal replication initiator protein DnaA [K02313]
* Pat9b_5276: D-Ala-D-Ala dipeptidase [K08641; EC 3.4.13.22]
* Pat9b_0495: TonB-dependent siderophore receptor [K19611]
* Pat9b_4002: TonB-dependent siderophore receptor [K19611]
* Pat9b_4138: TonB-dependent siderophore receptor [K19611]
* Pat9b_4218: TonB-dependent siderophore receptor [K19611]
* Pat9b_5728: TonB-dependent siderophore receptor [K19611]
* Pat9b_0836: signal transduction histidine kinase regulating citrate/malate metabolism [K07700; EC 2.7.13.3]
* Pat9b_0835: response regulator receiver and unknown domain protein [K07702]
* Pat9b_0839: citrate lyase ligase [K01910; EC 6.2.1.22]
* Pat9b_0840: citrate lyase acyl carrier protein [K01646]
* Pat9b_0841: citrate lyase, beta subunit [K01644; EC 4.1.3.34]
* Pat9b_0842: citrate lyase, alpha subunit [K01643; EC 2.8.3.10]
* Pat9b_0843: holo-ACP synthase CitX [K05964; EC 2.7.7.61]
* Pat9b_0844: triphosphoribosyl-dephospho-CoA synthase CitG [K05966; EC 2.4.2.52]
* Pat9b_1585: signal transduction histidine kinase regulating citrate/malate metabolism [K07701; EC 2.7.13.3]
* Pat9b_1584: response regulator receiver and unknown domain protein [K07703]
* Pat9b_2634: malic protein NAD-binding protein [K00027; EC 1.1.1.38]
* Pat9b_2815: signal transduction histidine kinase, LytS [K27884; EC 2.7.13.3]
* Pat9b_2816: two component transcriptional regulator, LytTR family [K27885]
* Pat9b_2804: Oxalate/Formate Antiporter [K08177]
* Pat9b_4135: major facilitator superfamily MFS_1 [K08177]
* Pat9b_2868: integral membrane sensor signal transduction histidine kinase [K07674; EC 2.7.13.3]
* Pat9b_2869: two component transcriptional regulator, LuxR family [K07685]
* Pat9b_0776: regulator protein in colanic acid synthesis [K06080]
* Pat9b_2699: integral membrane sensor hybrid histidine kinase [K07677; EC 2.7.13.3]
* Pat9b_2697: multi-sensor signal transduction histidine kinase [K07676; EC 2.7.13.3]
* Pat9b_2402: transcriptional regulator, LuxR family [K07781]
* Pat9b_2698: two component transcriptional regulator, LuxR family [K07687]
* Pat9b_3097: multi-sensor hybrid histidine kinase [K07678; EC 2.7.13.3]
* Pat9b_1404: two component transcriptional regulator, LuxR family [K07689]
* Pat9b_1401: transcriptional regulator, LuxR family [K07782]
* Pat9b_3061: carbon storage regulator, CsrA [K03563]
* Pat9b_1136: Hpt sensor hybrid histidine kinase [K07679; EC 2.7.13.3]
* Pat9b_1137: two component transcriptional regulator, LuxR family [K07688]
* Pat9b_1950: Beta-lactamase [K01467; EC 3.5.2.6]
* Pat9b_0694: Spore coat U domain protein [K27078]
* Pat9b_0695: Spore coat U domain protein [K27078]
* Pat9b_0698: Spore coat U domain protein [K27078]
* Pat9b_3351: Spore coat U domain protein [K27078]
* Pat9b_3352: Spore coat U domain protein [K27078]
* Pat9b_3355: Spore coat U domain protein [K27078]
* Pat9b_0696: putative pili assembly chaperone [K07346]
* Pat9b_3353: CsuC protein [K07346]
* Pat9b_0697: fimbrial biogenesis outer membrane usher protein [K07347]
* Pat9b_3354: fimbrial biogenesis outer membrane usher protein [K07347]
* Pat9b_0747: UTP-GlnB uridylyltransferase, GlnD [K00990; EC 2.7.7.59]
* Pat9b_2956: nitrogen regulatory protein P-II [K04751]
* Pat9b_3942: signal transduction histidine kinase, nitrogen specific, NtrB [K07708; EC 2.7.13.3]
* Pat9b_3943: two component, sigma54 specific, transcriptional regulator, Fis family [K07712]
* Pat9b_1574: glutamine synthetase, type III [K01915; EC 6.3.1.2]
* Pat9b_3941: glutamine synthetase, type I [K01915; EC 6.3.1.2]
* Pat9b_4521: glutamine synthetase catalytic region [K01915; EC 6.3.1.2]
* Pat9b_4704: transcriptional regulator, NifA subfamily, Fis Family [K02584]
* Pat9b_0129: sodium:dicarboxylate symporter [K11103]
* Pat9b_0462: RNA polymerase, sigma 54 subunit, RpoN [K03092]
* Pat9b_2959: integral membrane sensor signal transduction histidine kinase [K07711; EC 2.7.13.3]
* Pat9b_2957: putative two component, sigma54 specific, transcriptional regulator, Fis family [K07715]
* Pat9b_1607: MCP methyltransferase, CheR-type [K00575; EC 2.1.1.80]
* Pat9b_0591: methyl-accepting chemotaxis sensory transducer [K03406]
* Pat9b_0851: methyl-accepting chemotaxis sensory transducer [K03406]
* Pat9b_1197: methyl-accepting chemotaxis sensory transducer [K03406]
* Pat9b_1273: methyl-accepting chemotaxis sensory transducer [K03406]
* Pat9b_2001: methyl-accepting chemotaxis sensory transducer [K03406]
* Pat9b_3317: methyl-accepting chemotaxis sensory transducer with Pas/Pac sensor [K03406]
* Pat9b_3547: methyl-accepting chemotaxis sensory transducer [K03406]
* Pat9b_5671: methyl-accepting chemotaxis sensory transducer with Cache sensor [K03406]
* Pat9b_1604: methyl-accepting chemotaxis sensory transducer [K05874]
* Pat9b_1605: methyl-accepting chemotaxis sensory transducer [K05874]
* Pat9b_1606: methyl-accepting chemotaxis sensory transducer [K05874]
* Pat9b_2415: methyl-accepting chemotaxis sensory transducer [K05874]
* Pat9b_3525: methyl-accepting chemotaxis sensory transducer [K05874]
* Pat9b_4325: methyl-accepting chemotaxis sensory transducer [K05874]
* Pat9b_5879: methyl-accepting chemotaxis sensory transducer [K05875]
* Pat9b_2403: methyl-accepting chemotaxis sensory transducer [K05876]
* Pat9b_0341: methyl-accepting chemotaxis sensory transducer with Pas/Pac sensor [K03776]
* Pat9b_1603: CheW protein [K03408]
* Pat9b_1602: CheA signal transduction histidine kinase [K03407; EC 2.7.13.3]
* Pat9b_1609: response regulator receiver protein [K03413]
* Pat9b_1608: response regulator receiver modulated CheB methylesterase [K03412; EC 3.1.1.61, 3.5.1.44]
* Pat9b_0852: response regulator receiver modulated CheW protein [K03415]
* Pat9b_3359: TRAP dicarboxylate transporter, DctP subunit [K11688]
* Pat9b_3360: Tripartite ATP-independent periplasmic transporter DctQ component [K11689]
* Pat9b_3361: TRAP dicarboxylate transporter, DctM subunit [K11690]
* Pat9b_1074: ABC transporter related protein [K10004; EC 7.4.2.1]
* Pat9b_1908: ABC transporter related protein [K10004; EC 7.4.2.1]
* Pat9b_1075: polar amino acid ABC transporter, inner membrane subunit [K10002]
* Pat9b_4675: polar amino acid ABC transporter, inner membrane subunit [K10002]
* Pat9b_1076: polar amino acid ABC transporter, inner membrane subunit [K10003]
* Pat9b_4674: polar amino acid ABC transporter, inner membrane subunit [K10003]
* Pat9b_1077: extracellular solute-binding protein family 3 [K10001]
* Pat9b_4673: extracellular solute-binding protein family 3 [K10001]
* Pat9b_3670: transcriptional regulator, Crp/Fnr family [K10914]
* Pat9b_2064: Enoyl-CoA hydratase/isomerase [K13816]
* Pat9b_5237: Glutaminase [K01425; EC 3.5.1.2]
* Pat9b_0425: cytochrome bd ubiquinol oxidase subunit I [K00425; EC 7.1.1.7]
* Pat9b_1119: cytochrome bd ubiquinol oxidase subunit I [K00425; EC 7.1.1.7]
* Pat9b_3272: cytochrome bd ubiquinol oxidase subunit I [K00425; EC 7.1.1.7]
* Pat9b_0426: cytochrome bd ubiquinol oxidase subunit II [K00426; EC 7.1.1.7]
* Pat9b_1120: cytochrome d ubiquinol oxidase, subunit II [K00426; EC 7.1.1.7]
* Pat9b_3271: cytochrome d ubiquinol oxidase, subunit II [K00426; EC 7.1.1.7]
* Pat9b_1121: cyd operon protein YbgT [K00424; EC 7.1.1.7]
* Pat9b_3384: type I secretion outer membrane protein, TolC family [K12340]
* Pat9b_2595: polysaccharide export protein [K01991]
* Pat9b_4987: polysaccharide export protein [K01991]
* Pat9b_2594: protein tyrosine phosphatase [K25307; EC 3.1.3.48]
* Pat9b_4988: protein tyrosine phosphatase [K25307; EC 3.1.3.48]
* Pat9b_0338: capsular exopolysaccharide family [K16692; EC 2.7.10.3]
* Pat9b_0340: capsular exopolysaccharide family [K16692; EC 2.7.10.3]
* Pat9b_2593: capsular exopolysaccharide family [K16692; EC 2.7.10.3]
* Pat9b_4989: capsular exopolysaccharide family [K16692; EC 2.7.10.3]
* Pat9b_0144: UDP-N-acetylglucosamine 2-epimerase [K01791; EC 5.1.3.14]
* Pat9b_0145: nucleotide sugar dehydrogenase [K02472; EC 1.1.1.336]
* Pat9b_1402: autoinducer synthase [K13061; EC 2.3.1.184]
* Pat9b_4949: RNA polymerase, sigma-24 subunit, ECF subfamily [K23514]
* Pat9b_4948: anti-FecI sigma factor, FecR [K07165]
* Pat9b_1461: anti-sigma-28 factor, FlgM [K02398]

[Compounds on the reference map, across all species]
Oxygen; Orthophosphate; L-Glutamate; D-Glucose; Manganese; Oxaloacetate; Zinc cation; Succinate; L-Aspartate; L-Glutamine; Copper; Nitrite; D-Glucose 6-phosphate; Fumarate; (S)-Malate; Citrate; Acetoacetate; CO; Potassium cation; Nitrate; Hydrogen; Nickel; Magnesium cation; Ubiquinone; Nitric oxide; L-Noradrenaline; Nitrogen; L-Adrenaline; Menaquinone; L-Fucose; Trimethylamine N-oxide; Bacitracin; Tetrathionate; (3R)-3-Hydroxydodecanoyl-[acyl-carrier protein]; 2-Demethylmenaquinone; Fe-enterobactin; Vancomycin; Lead; Polymyxin B; N-(3-(S)-Hydroxybutyryl)homoserine lactone; 3-Hydroxy-palmitic acid methyl ester; Ramoplanin A2; Colistin sulfate; Fe3+; AI-2; 3',5'-Cyclic diGMP; CAI-1; 12-Methyltetradecanoic acid; cis-11-Methyl-2-dodecenoic acid; AIP-1; CSP; AIP-2; AIP-3; AIP-4; AgrD1 peptide

[Related pathways]
* Oxidative phosphorylation; Peptidoglycan biosynthesis; Nitrogen metabolism; Bacterial chemotaxis; Flagellar assembly; Bacterial secretion system
